Organism: Spirodela polyrhiza
Source: MapMan bin assignment (MapMan store resource 545)

Genes assigned to this bin (1):
- spipo10g0017000

MapMan bin: Photosynthesis > photophosphorylation > photosystem II > LHC-II complex > component LHCq
Identifier: 1.1.1.1.5
Parent bin: Photosynthesis > photophosphorylation > photosystem II > LHC-II complex
